A KEGG organism pathway
Organism: Ustilaginoidea virens (Eukaryotes > Fungi > Ascomycetes > Sordariomycetes)
Genes are placed on KEGG's reference pathway by orthology. The organism may not use every step.
Only part of this genome's gene assignments is listed here.

## Reaction sequence 1
Step 1: D-Galacturonate => L-Galactonate. L-Galactonate + NADP+ <=> D-Galacturonate + NADPH + H+ (R07676, EC 1.1.1.365, 1.1.1.-). Catalysed by D-galacturonate reductase: UV8b_06882 (66067659); D-galacturonate reductase: UV8b_05905 (66066682). Alternatively: L-Galactonate + NAD+ <=> D-Galacturonate + NADH + H+ (R10565, EC 1.1.1.-). Catalysed by D-galacturonate reductase: UV8b_06882.
Step 2: L-Galactonate => 2-Dehydro-3-deoxy-L-galactonate. L-Galactonate <=> 2-Dehydro-3-deoxy-L-galactonate + H2O (R10532, EC 4.2.1.146). Catalysed by L-galactonate dehydratase: UV8b_00647 (66061425).
Step 3: 2-Dehydro-3-deoxy-L-galactonate => L-Glyceraldehyde. 2-Dehydro-3-deoxy-L-galactonate <=> Pyruvate + L-Glyceraldehyde (R10550, EC 4.1.2.54). Catalysed by L-threo-3-deoxy-hexylosonate aldolase: UV8b_06881 (66067658).
Step 4: L-Glyceraldehyde => Glycerol. L-Glyceraldehyde + NADPH + H+ <=> Glycerol + NADP+ (R10563, EC 1.1.1.372). Catalysed by L-glyceraldehyde reductase: UV8b_07829 (66068606).

## Reaction sequence 2
Step 1: Pectin => Pectate. Pectin + n H2O <=> n Methanol + Pectate (R02362, EC 3.1.1.11). Catalysed by pectinesterase: UV8b_05997 (66066774).
Step 2: Pectate => Digalacturonate. Pectate + H2O <=> Digalacturonate + Pectate (R02360, EC 3.2.1.15). Catalysed by polygalacturonase: UV8b_03065 (66063843).
Step 3: Digalacturonate => D-Galacturonate. Digalacturonate + H2O <=> 2 D-Galacturonate (R07413, EC 3.2.1.67). Catalysed by galacturan 1,4-alpha-galacturonidase: UV8b_03450 (66064228).

## Further reactions
  UDP-glucose <=> UDP-glucuronate. UDP-glucose + H2O + 2 NAD+ <=> UDP-glucuronate + 2 NADH + 2 H+ (R00286, EC 1.1.1.22). Catalysed by UDPglucose 6-dehydrogenase: UV8b_00253 (66061031).
  D-Glucuronate <=> L-Gulonate. L-Gulonate + NADP+ <=> D-Glucuronate + NADPH + H+ (R01481, EC 1.1.1.2). Catalysed by alcohol dehydrogenase (NADP+): UV8b_03405 (66064183), UV8b_05565 (66066342).
  L-Xylulose <=> Xylitol. Xylitol + NADP+ <=> L-Xylulose + NADPH + H+ (R01904, EC 1.1.1.10). Catalysed by L-xylulose reductase: UV8b_05336 (66066113).
  Xylitol <=> D-Xylulose. Xylitol + NAD+ <=> D-Xylulose + NADH + H+ (R01896, EC 1.1.1.14). Catalysed by L-iditol 2-dehydrogenase: UV8b_05904 (66066681).
  D-Xylulose <=> D-Xylulose 5-phosphate. ATP + D-Xylulose <=> ADP + D-Xylulose 5-phosphate (R01639, EC 2.7.1.17). Catalysed by xylulokinase: UV8b_06502 (66067279).
  D-Glucose 1-phosphate => UDP-glucose. UTP + D-Glucose 1-phosphate <=> Diphosphate + UDP-glucose (R00289, EC 2.7.7.9). Catalysed by UTP--glucose-1-phosphate uridylyltransferase: UV8b_02150 (66062928).
  Xylitol <=> D-Xylose. Xylitol + NADP+ <=> D-Xylose + NADPH + H+ (R01431, EC 1.1.1.307, 1.1.1.431). Catalysed by D-xylose reductase: UV8b_07939 (66068716).
  D-Xylose => D-Xylonolactone. D-Xylose + NADP+ <=> D-Xylonolactone + NADPH + H+ (R01430, EC 1.1.1.179). Catalysed by D-xylose 1-dehydrogenase (NADP+, D-xylono-1,5-lactone-forming): UV8b_08067 (66068844).
  D-Xylose => Xylitol. Xylitol + NAD+ <=> D-Xylose + NADH + H+ (R09477, EC 1.1.1.307, 1.1.1.430). Catalysed by D-xylose reductase: UV8b_07939.
  Pectate => D-Galacturonate. Pectate + H2O <=> D-Galacturonate + Pectate (R01982, EC 3.2.1.15, 3.2.1.67). Catalysed by polygalacturonase: UV8b_03065; galacturan 1,4-alpha-galacturonidase: UV8b_03450.
  2-Dehydro-3-deoxy-D-gluconate <=> (4S)-4,6-Dihydroxy-2,5-dioxohexanoate. 2-Dehydro-3-deoxy-D-gluconate + NAD+ <=> (4S)-4,6-Dihydroxy-2,5-dioxohexanoate + NADH + H+ (R01542, EC 1.1.1.127). Catalysed by 2-dehydro-3-deoxy-D-gluconate 5-dehydrogenase: UV8b_05902 (66066679).
  D-Ribulose <=> D-Ribulose 5-phosphate. ATP + D-Ribulose <=> ADP + D-Ribulose 5-phosphate (R01526, EC 2.7.1.47). Catalysed by D-ribulokinase: UV8b_01285 (66062063).
  L-Arabitol <=> L-Xylulose. L-Arabitol + NAD+ <=> L-Xylulose + NADH + H+ (R01903, EC 1.1.1.12). Catalysed by L-arabinitol 4-dehydrogenase: UV8b_02684 (66063462).
  D-Arabitol <=> D-Ribulose. D-Arabitol + NAD+ <=> D-Ribulose + NADH + H+ (R07134, EC 1.1.1.250). Catalysed by D-arabinitol 2-dehydrogenase: UV8b_04303 (66065081).
  D-Arabitol <=> D-Xylulose. D-Arabitol + NADP+ <=> D-Xylulose + NADPH + H+ (R07143, EC 1.1.1.287). Catalysed by D-arabinitol dehydrogenase (NADP+): UV8b_08103 (66068880).
  D-Arabitol <=> D-Ribulose. D-Arabitol + NADP+ <=> D-Ribulose + NADPH + H+ (R07144, EC 1.1.1.287). Catalysed by D-arabinitol dehydrogenase (NADP+): UV8b_08103.

The pathway described above: Pentose and glucuronate interconversions - Ustilaginoidea virens
KEGG pathway uvi00040
Class: Metabolism > Carbohydrate metabolism

## Modules complete in this genome
  Galacturonate degradation, fungi, galacturonate => glycerol (M00630)
  Pectin degradation (M00081)
